N(7)-methylguanine-tRNA biosynthesis in Thiolapillus brandeum

Class: tRNA modification. Proteins placed by automatic annotation (unreviewed entries).

Member: tRNA (guanine(46)-N(7))-methyltransferase (EC 2.1.1.33). Genes: trmB (TBH_C0466, A0A7U6GGX0)
  guanosine(46) in tRNA + S-adenosyl-L-methionine = N(7)-methylguanosine(46) in tRNA + S-adenosyl-L-homocysteine [RHEA:42708]
